A KEGG organism pathway
Organism: Magallana gigas (Pacific oyster) (Eukaryotes > Animals > other Protostomes > Mollusks)
The steps and any description are KEGG's general ones. This genome's genes are matched to them by orthology.

Reaction sequence 1 (genes listed for only part of it):
1) L-Histidine => Urocanate. L-Histidine <=> Urocanate + Ammonia (R01168, EC 4.3.1.3). Catalysed by histidine ammonia-lyase: 105320511.
2) Urocanate => 4-Imidazolone-5-propanoate. 4-Imidazolone-5-propanoate <=> Urocanate + H2O (R02914, EC 4.2.1.49). Catalysed by urocanate hydratase: 105328189.
3) 4-Imidazolone-5-propanoate => N-Formimino-L-glutamate. 4-Imidazolone-5-propanoate + H2O <=> N-Formimino-L-glutamate (R02288, EC 3.5.2.7). Catalysed by imidazolonepropionase: 105323575.
4) N-Formimino-L-glutamate => N-Formyl-L-glutamate. Reaction R02286. No gene is listed for this step.
5) N-Formyl-L-glutamate => L-Glutamate. Reaction R00525. No gene is listed for this step.
Alternative to steps 4-5: N-Formimino-L-glutamate <=> L-Glutamate. 5-Formiminotetrahydrofolate + L-Glutamate <=> Tetrahydrofolate + N-Formimino-L-glutamate (R02287, EC 2.1.2.5). Catalysed by glutamate formiminotransferase / formiminotetrahydrofolate cyclodeaminase: 105334085.

Further reactions:
S-(Hercyn-2-yl)-L-cysteine S-oxide => Ergothioneine. S-(Hercyn-2-yl)-L-cysteine S-oxide + Reduced acceptor <=> Ergothioneine + Pyruvate + Ammonia + Acceptor (R11023, EC 4.4.1.36). Catalysed by hercynylcysteine S-oxide lyase: 105322307, 105323235, 105323290, 117682288, 117691666, 117691669.
N(pi)-Methyl-L-histidine => beta-Alanyl-N(pi)-methyl-L-histidine. ATP + N(pi)-Methyl-L-histidine + beta-Alanine <=> ADP + Orthophosphate + beta-Alanyl-N(pi)-methyl-L-histidine (R03286, EC 6.3.2.11). Catalysed by carnosine synthase: 105317679, 105324334, 105346080.
Imidazole-4-acetaldehyde => Imidazole-4-acetate. Imidazole-4-acetaldehyde + NAD+ + H2O <=> Imidazole-4-acetate + NADH + H+ (R04065, EC 1.2.1.3). Catalysed by aldehyde dehydrogenase (NAD+): 105334225, 105344389; aldehyde dehydrogenase family 9 member A1: 105326193; aldehyde dehydrogenase family 7 member A1: 105327683.
L-Histidine => Carnosine. ATP + L-Histidine + beta-Alanine <=> ADP + Orthophosphate + Carnosine (R01164, EC 6.3.2.11). Catalysed by carnosine synthase: 105317679, 105324334, 105346080.
Carnosine => L-Histidine. Carnosine + H2O <=> beta-Alanine + L-Histidine (R01166, EC 3.4.13.18). Catalysed by cytosolic nonspecific dipeptidase: 105342026, 105342027.
L-Histidine => Histamine. L-Histidine <=> Histamine + CO2 (R01167, EC 4.1.1.22). Catalysed by histidine decarboxylase: 105338240.
Histamine => Imidazole-4-acetaldehyde. Histamine + Oxygen + H2O <=> Imidazole-4-acetaldehyde + Ammonia + Hydrogen peroxide (R02150, EC 1.4.3.22). Catalysed by diamine oxidase: 105317726, 105317731, 105319659, 105326517, 105333031, 105336069, 105338020, 105344412, 117683425.
N-Methylhistamine => Methylimidazole acetaldehyde. N-Methylhistamine + H2O + Oxygen <=> Methylimidazole acetaldehyde + Ammonia + Hydrogen peroxide (R04674, EC 1.4.3.22, 1.4.3.4). Catalysed by monoamine oxidase: 105318480, 105321028, Maoa (105345865), 105345900; diamine oxidase: 105317726, 105317731, 105319659, 105326517, 105333031, 105336069, 105338020, 105344412, 117683425.
Methylimidazole acetaldehyde => Methylimidazoleacetic acid. Methylimidazole acetaldehyde + NAD+ + H2O <=> Methylimidazoleacetic acid + NADH + H+ (R04996, EC 1.2.1.5). Catalysed by aldehyde dehydrogenase (NAD(P)+): 105330234.
Carnosine => beta-Alanyl-N(pi)-methyl-L-histidine. S-Adenosyl-L-methionine + Carnosine <=> S-Adenosyl-L-homocysteine + beta-Alanyl-N(pi)-methyl-L-histidine (R02144, EC 2.1.1.22). Catalysed by carnosine N-methyltransferase: 105323299, 117687888.

The pathway described above: Histidine metabolism - Magallana gigas (Pacific oyster)
KEGG pathway crg00340
Class: Metabolism > Amino acid metabolism

Modules complete in this genome:
Histidine degradation, histidine => N-formiminoglutamate => glutamate (M00045)
